Atrazine degradation - Pseudomonas taiwanensis
KEGG pathway ptai00791
Organism: Pseudomonas taiwanensis (Prokaryotes > Bacteria > other Gammaproteobacteria > Pseudomonas)
Projected from a reference pathway through KEGG orthologs, so not all of it need apply to this organism.
Class: Metabolism > Xenobiotics biodegradation and metabolism

[Reactions]
  Urea => CO2. Urea + H2O <=> CO2 + 2 Ammonia (R00131, EC 3.5.1.5). Catalysed by urease subunit alpha: ureC (ICN73_21265); urease subunit beta: ICN73_21270; urease subunit gamma: ICN73_21275.
  Urea => Urea-1-carboxylate. ATP + Urea + HCO3- <=> ADP + Orthophosphate + Urea-1-carboxylate (R00774, EC 6.3.4.6). Catalysed by urea/guanidine carboxylase: ICN73_20895.
  Urea => HCO3-. Urea + 2 H2O <=> HCO3- + 2 Ammonia (R13420, EC 3.5.1.5). Catalysed by urease subunit alpha: ureC; urease subunit beta: ICN73_21270; urease subunit gamma: ICN73_21275.
  ATP + Guanidine + HCO3- <=> ADP + Orthophosphate + Carboxyguanidine (R13626, EC 6.3.4.26). Catalysed by urea/guanidine carboxylase: ICN73_20895.
